# Cell wall organisation > pectin > modification and degradation > polygalacturonase activities > polygalacturonase (PGX1)

Organism: Solanum tuberosum
Source: MapMan bin assignment (PLAZA 5.0)

Genes assigned to this bin (1):
- LOC102592711 (polygalacturonase At1g48100)

Identifier: 21.3.5.1.3
Parent bin: Cell wall organisation > pectin > modification and degradation > polygalacturonase activities
